EMBL GEMs Marinobacter daepoensis DSM 16072: Redox Metabolism
Organism: Marinobacter daepoensis DSM 16072
3 reactions and 4 genes.
The model file names no subsystems; reactions are grouped by the subsystem or pathway that their identifiers have in BiGG, VMH, KEGG or MetaCyc, so a group may be only a fragment of its pathway.

reaction | equation | compartment | EC | gene rule | PMID
ALDD1: Aldehyde dehydrogenase  formaldehyde  NAD | Formaldehyde + H2O + Nicotinamide adenine dinucleotide → Formate + 2 H+ + Nicotinamide adenine dinucleotide - reduced | cytosol | 1.2.1.46 | WP_029652398.1 or WP_029653525.1 or WP_029655030.1 | -
MYCTR | Nicotinamide adenine dinucleotide phosphate + 2 Mycothiol (reduced) ⇌ H+ + Nicotinamide adenine dinucleotide phosphate - reduced + Mycothiol (oxidized - dimer) | cytosol | - | WP_029654713.1 | -
MYCTR2 | Oxidized glutathione + 2 Mycothiol (reduced) ⇌ 2 Reduced glutathione + Mycothiol (oxidized - dimer) | cytosol | - | WP_029654713.1 | -